Target: Nlrp12
Organism: Rattus norvegicus (translated from human by orthology)
Evidence: text mining, prediction, high-throughput screens or automatic expansion of pathway diagrams; not curated as such by hand
Identifier: A0A0G2JW23

Text-mined or predicted regulation:
Transcription factors without a cited paper, each regulates transcription of Nlrp12: A0A8I5ZMQ8 [ENCODE-proximal, PAZAR, DoRothEA confidence D]; Fos, Foxa1, Foxp1, Gata2, Gata3, Hnf4a, Tfap2c [PAZAR, DoRothEA confidence D]; Rad21 [ENCODE-proximal]; Satb1 [ReMap, DoRothEA confidence D]